One subsystem of AGORA2 Abiotrophia defectiva ATCC 49176, a genome-scale metabolic model of Abiotrophia defectiva ATCC 49176, version 2.01: 5 reactions and 6 genes.

- 4 Fe2+ + 4 H+ + O2 => 4 Fe3+ + 2 H2O in the cytosol. Ferroxidase (EC 1.16.3.1), encoded by 592010.4.peg.1903.
- ATP + GTP => AMP + Guanosine 3-diphosphate 5-triphosphate + H+ in the cytosol. GTP diphosphokinase (EC 2.7.6.5), encoded by 592010.4.peg.1497 or (592010.4.peg.138 or 592010.4.peg.1220).
- H2O + NMN => phosphate + N-Ribosylnicotinamide in the cytosol. 5-Nucleotidase (dTMP) (EC 3.1.3.35, 3.1.3.5, 3.1.3.89), encoded by 592010.4.peg.2838.
- ATP + Riboflavin => ADP + FMN + H+ in the cytosol. Riboflavin Kinase (EC 2.7.1.26), encoded by 592010.4.108_19_17.peg.
- ATP + FMN + H+ => FAD + Diphosphate in the cytosol. FMN Adenylyltransferase (EC 2.7.7.2), encoded by 592010.4.108_19_17.peg.

Genes: 592010.4.peg.1903, 592010.4.108_19_17.peg, 592010.4.peg.1497, 592010.4.peg.138, 592010.4.peg.1220, 592010.4.peg.2838

Subsystem: Vitamin B2 metabolism